Organism: Saccharopolyspora rectivirgula. Proteins placed by automatic annotation (unreviewed entries).

Sub-pathway: prephenate from chorismate
Step 1 of 1: chorismate mutase (EC 5.4.99.5). Genes: GU90_12265 (A0A073AYB5)
  chorismate = prephenate [RHEA:13897]

Pathway: prephenate biosynthesis (metabolic intermediate biosynthesis) in Saccharopolyspora rectivirgula.
